A KEGG organism pathway
Organism: Streptococcus intermedius JTH08 (Prokaryotes > Bacteria > Bacilli > Streptococcus)
The steps and any description are KEGG's general ones. This genome's genes are matched to them by orthology.

Genes:
  secE (SCIM_0100): preprotein translocase SecE subunit [K03073]
  secG (SCIM_0916): preprotein translocase SecG subunit [K03075]
  secY (SCIM_1535): preprotein translocase SecY subunit [K03076]
  SCIM_1350: preprotein translocase YajC subunit [K03210]
  yajC (SCIM_1478): preprotein translocase subunit YajC [K03210]
  yidC (SCIM_1218): preprotein translocase subunit YidC [K03217]
  SCIM_0136: SpoIIIJ family protein homolog [K03217]
  secA (SCIM_1295): preprotein translocase SecA ATPase subunit [K03070; EC 7.4.2.8]
  ftsY (SCIM_0683): cell division protein FtsY [K03110]
  ffh (SCIM_0868): signal recognition particle protein [K03106; EC 3.6.5.4]

Name of this pathway: Bacterial secretion system - Streptococcus intermedius JTH08
KEGG pathway sie03070
Class: Environmental Information Processing > Membrane transport

Gram-negative bacteria secrete a wide range of proteins whose functions include biogenesis of organelles, such as pilli and flagella, nutrient acquisition, virulence, and efflux of drugs and other toxins. Six distinct secretion systems have been shown to mediate protein export through the inner and outer membranes of Gram-negative bacteria. These pathways are highly conserved throughout the Gram-negative bacterial species. In Gram-positive bacteria, secreted proteins are commonly translocated across the single membrane by the Sec pathway or the two-arginine (Tat) pathway.
